Organism: Grifola frondosa. Proteins placed by automatic annotation (unreviewed entries).

Sub-pathway: AMP from adenine
Step 1 of 1: adenine phosphoribosyltransferase (EC 2.4.2.7). Genes: APT1 (A0H81_08295, A0A1C7M4P2)
  AMP + diphosphate = 5-phospho-alpha-D-ribose 1-diphosphate + adenine [RHEA:16609]

Sub-pathway: AMP from adenosine
Step 1 of 1: adenosine kinase (EC 2.7.1.20). Genes: ADK (A0H81_11575, A0A1C7LWU5)
  adenosine + ATP = AMP + ADP + H(+) [RHEA:20824]

Pathway: AMP biosynthesis via salvage pathway (purine metabolism) in Grifola frondosa.
